Response to heavy metals

Organism: Prunus avium
Source: Plant Reactome R-PAV-9618278; GO: response to abiotic stimulus (GO:0009628)

Inferred computationally, by protein orthology, from the curated rice pathway; names of forms and residue numbers follow that pathway's proteins.

Part of: Responses to stimuli: abiotic stimuli and stresses
Contains the pathways:
- Arsenic uptake and detoxification
- Response to Aluminum stress

Members (sub-pathways included) (16): ALS3, LOC110753488, LOC110760887, PIP2;4, Pav_sc0000195.1_g330.1.mk, Pav_sc0000373.1_g580.1.mk, Pav_sc0000481.1_g220.1.mk, Pav_sc0000488.1_g700.1.mk, Pav_sc0000589.1_g060.1.mk, Pav_sc0002156.1_g200.1.mk, Pav_sc0004348.1_g080.1.mk, Pav_sc0004348.1_g110.1.mk, Pav_sc0004348.1_g180.1.mk, Pav_sc0004852.1_g010.1.mk, Pav_sc0008544.1_g020.1.mk, Pav_sc0011827.1_g010.1.mk